Polyamine metabolism
Vaccinium macrocarpon, MapMan bin assignment (PLAZA 5.0)

Identifier: 8
Child terms with annotated genes: Polyamine metabolism > putrescine biosynthesis (2); Polyamine metabolism > spermidine biosynthesis (2); Polyamine metabolism > cadaverine biosynthesis (1); Polyamine metabolism > polyamine conjugation (5); Polyamine metabolism > polyamine degradation (8)

Polyamine metabolism > putrescine biosynthesis (2):
- vmacro14352
- vmacro17655

Polyamine metabolism > spermidine biosynthesis (2):
vmacro18091 vmacro08245

Polyamine metabolism > cadaverine biosynthesis (1):
- vmacro22292

Polyamine metabolism > polyamine conjugation (5):
vmacro06059, vmacro16778, vmacro16780, vmacro16781, vmacro23285

Polyamine metabolism > polyamine degradation (8):
- vmacro06291
- vmacro17231
- vmacro17232
- vmacro00228
- vmacro20457
- vmacro12342
- vmacro21016
- vmacro13690
